Nucleotide interconversion in Variovorax paradoxus H108
Subsystem of AGORA2 Variovorax paradoxus H108, a genome-scale metabolic model of Variovorax paradoxus H108, version 2.01. It holds 55 reactions and 46 genes.

- 2,3-cyclic UMP(1-) + H2O => 3-UMP(2-) + H+ in the cytosol. 2,3-Cyclic UMP 3-nucleotidohydrolase (EC 3.1.4.16), encoded by APR47_RS40020.
- 2,3-Cyclic CMP + H2O => 3-cmp + H+ in the cytosol. 2,3-Cyclic CMP 3-nucleotidohydrolase (EC 3.1.4.16), encoded by APR47_RS40020.
- 2,3-Cyclic AMP + H2O => 3-AMP(2-) + H+ in the cytosol. 2,3-Cyclic AMP 3-nucleotidohydrolase (EC 3.1.4.16), encoded by APR47_RS40020.
- 2,3-Cyclic GMP + H2O => 3-GMP + H+ in the cytosol. 2,3-Cyclic GMP 3-nucleotidohydrolase (EC 3.1.4.16), encoded by APR47_RS40020.
- AMP + ATP <=> 2 ADP in the cytosol. Adenylate Kinase (EC 2.7.4.3), encoded by APR47_RS20225.
- ATP => 3,5-cyclic AMP(1-) + Diphosphate in the cytosol. Adenylate Cyclase (EC 4.6.1.1), encoded by (APR47_RS09550 or APR47_RS24225 or APR47_RS26315 or APR47_RS17440 or APR47_RS11910 or APR47_RS16690) or (APR47_RS24225 or APR47_RS09550 or APR47_RS17440 or APR47_RS11910 or APR47_RS26315 or APR47_RS16690).
- ADPribose + H2O => AMP + 2 H+ + alpha-D-Ribose 5-phosphate in the cytosol. ADPribose Diphosphatase (EC 3.6.1.13), encoded by APR47_RS40295 or APR47_RS11785.
- AMP + H2O => Adenine + alpha-D-Ribose 5-phosphate in the cytosol. AMP nucleosidase (EC 3.2.2.4), encoded by APR47_RS38005.
- P(1),P(4)-bis(5-adenosyl) tetraphosphate(4-) + H2O => 2 ADP + 2 H+ in the cytosol. Ap4A hydrolase (EC 3.6.1.41), encoded by APR47_RS20725.
- H2O + adenosine 3,5-bismonophosphate(4-) => AMP + phosphate in the cytosol. 3, 5-Bisphosphate Nucleotidase (EC 3.1.3.7, 3.1.3.97), no gene assigned.
- ATP + CMP <=> ADP + CDP in the cytosol. Cytidylate Kinase (CMP) (EC 2.7.4.14, 2.7.4.25), encoded by APR47_RS06140 or APR47_RS07720.
- ATP + CDP <=> ADP + CTP in the cytosol. Nucleoside-Diphosphate Kinase (ATP:CDP) (EC 2.7.4.6), encoded by APR47_RS15675.
- CTP + H2O + H+ => Ammonium + UTP in the cytosol. dCTP deaminase (EC 3.5.4.13), encoded by APR47_RS20850.
- ATP + Ammonium + UTP => ADP + CTP + 2 H+ + phosphate in the cytosol. CTP Synthase (NH3) (EC 6.3.4.2), encoded by APR47_RS32295.
- ATP + UDP <=> ADP + UTP in the cytosol. Nucleoside-Diphosphate Kinase (ATP:UDP) (EC 2.7.4.6), encoded by APR47_RS15675.
- CDP + Reduced thioredoxin => dCDP + H2O + Oxidized thioredoxin in the cytosol. Ribonucleoside-Diphosphate Reductase (CDP) (EC 1.17.4.1), encoded by APR47_RS24630 or APR47_RS24635.
- ATP + dCMP <=> ADP + dCDP in the cytosol. Cytidylate Kinase (dCMP) (EC 2.7.4.13, 2.7.4.14, 2.7.4.25), encoded by APR47_RS07720 or APR47_RS06140.
- ATP + dCDP <=> ADP + dCTP in the cytosol. Nucleoside-Diphosphate Kinase (ATP:dCDP) (EC 2.7.4.6), encoded by APR47_RS15675.
- dCTP + H2O + H+ => dUTP + Ammonium in the cytosol. dCTP deaminase (EC 3.5.4.13), encoded by APR47_RS20850.
- ATP + dUDP <=> ADP + dUTP in the cytosol. Nucleoside-Diphosphate Kinase (ATP:dUDP) (EC 2.7.4.6), encoded by APR47_RS15675.
- ATP + dGMP <=> ADP + dGDP in the cytosol. Deoxyguanylate Kinase (dGMP:ATP) (EC 2.7.4.12, 2.7.4.13, 2.7.4.8), encoded by APR47_RS23225.
- ATP + dGDP <=> ADP + dGTP in the cytosol. Nucleoside-Diphosphate Kinase (ATP:dGDP) (EC 2.7.4.6), encoded by APR47_RS15675.
- dGTP + H2O => Deoxyguanosine + triphosphate(5-) in the cytosol. Nucleoside triphosphate tripolyhydrolase (EC 3.1.5.1), encoded by APR47_RS15685.
- AMP + triphosphate(5-) <=> ADP + Diphosphate in the cytosol. adenylate kinase (Inorganic triphosphate) (EC 2.7.4.3), encoded by APR47_RS20225.
- H2O + Inosine => Hypoxanthine + D-ribose in the cytosol. Inosine hydrolase (EC 3.2.2.8), encoded by APR47_RS37330 or APR47_RS04525.
- H2O + Hypoxanthine + NAD+ => H+ + NADH + Xanthine in the cytosol. hypoxanthine dehydrogenase (EC 1.17.1.4), encoded by (APR47_RS19300 or APR47_RS23270 or APR47_RS40905) or APR47_RS42685 or APR47_RS42680 or APR47_RS42680.
- ATP + GDP <=> ADP + GTP in the cytosol. Nucleoside-Diphosphate Kinase (ATP:GDP) (EC 2.7.4.6), encoded by APR47_RS15675.
- dAMP(2-) + H2O => 2-deoxyadenosine + phosphate in the cytosol. 5-Nucleotidase (dAMP) (EC 3.1.3.5, 3.1.3.89), encoded by APR47_RS21890 or APR47_RS21130.
- 2-deoxyadenosine + H2O + H+ => Deoxyinosine + Ammonium in the cytosol. Deoxyadenosine Deaminase (EC 3.5.4.4), encoded by APR47_RS22930 or APR47_RS20900 or APR47_RS10915.
- AMP + H2O => Adenosine + phosphate in the cytosol. 5-Nucleotidase (AMP) (EC 3.1.3.5), encoded by APR47_RS21890 or APR47_RS21130.
- dGMP + H2O => Deoxyguanosine + phosphate in the cytosol. 5-Nucleotidase (dGMP) (EC 3.1.3.5, 3.1.3.89), encoded by APR47_RS21890 or APR47_RS21130.
- H2O + Guanosine 3,5-bis(diphosphate) => GDP + Diphosphate in the cytosol. guanosine-3,5-bis(diphosphate) 3-diphosphatase (EC 3.1.7.2), encoded by APR47_RS23215 or APR47_RS21870.
- ADP + Reduced thioredoxin => dADP + H2O + Oxidized thioredoxin in the cytosol. Ribonucleoside-Diphosphate Reductase (ADP) (EC 1.17.4.1), encoded by APR47_RS24630 or APR47_RS24635.
- dATP + GMP <=> dADP + GDP in the cytosol. guanylate kinase (GMPdATP) (EC 2.7.4.8), encoded by APR47_RS23225.
- ATP + dADP <=> ADP + dATP in the cytosol. Nucleoside-Diphosphate Kinase (ATP:dADP) (EC 2.7.4.6), encoded by APR47_RS15675.
- ATP + dAMP(2-) <=> ADP + dADP in the cytosol. ATP:AMP Phosphotransferase Ec:2.7.4.11, encoded by APR47_RS20225.
- GDP + Reduced thioredoxin => dGDP + H2O + Oxidized thioredoxin in the cytosol. Ribonucleoside-Diphosphate Reductase (GDP) (EC 1.17.4.1), encoded by APR47_RS24630 or APR47_RS24635.
- Reduced thioredoxin + UDP => dUDP + H2O + Oxidized thioredoxin in the cytosol. Ribonucleoside-Diphosphate Reductase (UDP) (EC 1.17.4.1), encoded by APR47_RS24630 or APR47_RS24635.
- ATP + H+ + sulfate => 5-adenylyl sulfate(2-) + Diphosphate in the cytosol. Sulfate Adenylyltransferase (EC 2.7.7.4), encoded by APR47_RS42310 or APR47_RS42305.
- 5-adenylyl sulfate(2-) + ATP => ADP + H+ + Phosphoadenosine phosphosulfate in the cytosol. Adenylyl-Sulfate Kinase (EC 2.7.1.25), no gene assigned.
- dUMP + 5,10-Methylenetetrahydrofolate => 7,8-Dihydrofolate + dTMP in the cytosol. Thymidylate Synthase (EC 2.1.1.45), encoded by APR47_RS07340.
- ATP + dTMP => ADP + dTDP in the cytosol. DTMP Kinase (EC 2.7.4.12, 2.7.4.13, 2.7.4.9), encoded by APR47_RS17165.
- ATP + dTDP <=> ADP + dTTP in the cytosol. Nucleoside-Diphosphate Kinase (ATP:dTDP) (EC 2.7.4.6), encoded by APR47_RS15675.
- ATP + UMP <=> ADP + UDP in the cytosol. UMP Kinase (EC 2.7.4.14, 2.7.4.22, 2.7.4.4), no gene assigned.
- L-aspartate + GTP + IMP => N6-(1,2-Dicarboxyethyl)-AMP + GDP + 2 H+ + phosphate in the cytosol. Adenylosuccinate Synthase (EC 6.3.4.4), encoded by APR47_RS15600 or APR47_RS20745.
- Cytidine + ITP(3-) => CMP + H+ + IDP(3-) in the cytosol. ITPcytidine 5-phosphotransferase (EC 2.7.4.14), encoded by APR47_RS07720 or APR47_RS06140.
- ATP + IDP(3-) <=> ADP + ITP(3-) in the cytosol. Nucleoside-Diphosphate Kinase (ATP:IDP) (EC 2.7.4.6), encoded by APR47_RS15675.
- ATP + GMP <=> ADP + GDP in the cytosol. Guanylate Kinase (GMP:ATP) (EC 2.7.4.8), encoded by APR47_RS23225.
- GMP + 2 H+ + NADPH => IMP + NADP+ + Ammonium in the cytosol. GMP Reductase (EC 1.7.1.7), encoded by APR47_RS02160.
- H2O + IMP + NAD+ => H+ + NADH + Xanthosine 5-phosphate in the cytosol. IMP Dehydrogenase (EC 1.1.1.205), encoded by APR47_RS43075 or APR47_RS10820.
- ATP + L-glutamine + H2O + Xanthosine 5-phosphate => AMP + L-glutamate + GMP + 2 H+ + Diphosphate in the cytosol. GMP Synthase (EC 6.3.5.2), encoded by APR47_RS43060 or APR47_RS21395.
- GMP + H2O => Guanosine + phosphate in the cytosol. 5-Nucleotidase (GMP) (EC 3.1.3.5), encoded by APR47_RS21890 or APR47_RS21130.
- Guanosine + H2O => Guanine + D-ribose in the cytosol. Guanosine ribohydrolase (EC 3.2.2.1), encoded by APR47_RS37330 or APR47_RS04525.
- H2O + Xanthosine 5-phosphate => phosphate + xanthosine in the cytosol. 5-Nucleotidase (XMP) (EC 3.1.3.5), encoded by APR47_RS21130 or APR47_RS21890.
- H2O + xanthosine => D-ribose + Xanthine in the cytosol. Xanthosine hydrolase (EC 3.2.2.8), encoded by APR47_RS04525 or APR47_RS37330.